Organism: Prunus avium

Inferred computationally, by protein orthology, from the curated rice pathway; names of forms and residue numbers follow that pathway's proteins.

Steps (the source gives no order; links and order are inferred where one step's product is used by another):

Step 1: Expression of OSTCP18
Outputs: LOC110753385
Compartment: nucleoplasm
Leads to: step 2

Step 2: Expression of OSERF32
Outputs: LOC110755415
Compartment: nucleoplasm
Activated by: LOC110753385
Leads to: step 14

Step 3: Expression of EREBP129
Outputs: EREBP129 (LOC110757175)
Compartment: nucleoplasm
Leads to: step 9

Step 4: Expression of OSERF103
Outputs: Homologues of OSERF103
Compartment: nucleoplasm
Where:
  Homologues of OSERF103 = any of LOC110772557, LOC110765789
Leads to: step 5

Step 5: Expression of OSERF104
Outputs: LOC110772557
Compartment: nucleoplasm
Activated by: Homologues of OSERF103 | LOC110772557

Step 6: Expression of OSH1
Outputs: Pav_sc0000978.1_g040.1.mk
Compartment: nucleoplasm
Leads to: step 14

Step 7: Expression of OSH15
Outputs: OSH15 (Pav_sc0000978.1_g040.1.mk)
Compartment: nucleoplasm
Leads to: step 9

Step 8: Expression of PCF8
Outputs: PCF8 (LOC110774069)
Compartment: nucleoplasm
Leads to: step 9

Step 9: Expression of OSH71
Outputs: OSH71 (LOC110762844)
Compartment: nucleoplasm
Activated by: EREBP129 (LOC110757175) | PCF8 (LOC110774069) | OSH15 (Pav_sc0000978.1_g040.1.mk) | OSH71 (LOC110762844)

Step 10: Expression of OSWRKY1
Outputs: Pav_sc0001077.1_g300.1.mk
Compartment: nucleoplasm
Leads to: step 14

Step 11: Expression of OSWRKY24
Outputs: Pav_sc0000375.1_g500.1.mk
Compartment: nucleoplasm
Leads to: step 14

Step 12: Expression of OSWRKY71
Outputs: Homologues of Os06g0649000
Compartment: nucleoplasm
Where:
  Homologues of Os06g0649000 = any of WRKY40, LOC110762547
Leads to: step 14

Step 13: Expression of OSWRKY70
Outputs: Pav_sc0000375.1_g500.1.mk
Compartment: nucleoplasm
Leads to: step 14

Step 14: Expression of OSBBX6
Outputs: BZS1
Compartment: nucleoplasm
Activated by: Homologues of DREB1G | LOC110755415 | Pav_sc0000978.1_g040.1.mk | Pav_sc0001077.1_g300.1.mk | Pav_sc0000375.1_g500.1.mk | Homologues of Os06g0649000
Where:
  Homologues of DREB1G = any of DREB1G (LOC110747873), DREB1G (LOC110747897), DREB1G (LOC110747909), DREB1G (LOC110747921), DREB1G (LOC110747886)

Step 15: Expression of OsJMJ-C4
Outputs: Homologues of OsJMJ-C4
Compartment: nucleoplasm
Where:
  Homologues of OsJMJ-C4 = any of Pav_sc0000038.1_g330.1.mk, Pav_sc0000474.1_g180.1.mk

Step 16: Expression of DCA1
Outputs: Pav_sc0001169.1_g170.1.mk
Compartment: nucleoplasm

Step 17: Expression of Os02g0646200
Outputs: BZS1
Compartment: nucleoplasm

Step 18: Expression of Os02g0713700
Outputs: LOC110758035
Compartment: nucleoplasm

Step 19: Expression of OSERF20
Outputs: Homologues of OSERF20
Compartment: nucleoplasm
Where:
  Homologues of OSERF20 = any of LOC110747849, Pav_sc0000355.1_g370.1.mk, LOC110767603, LOC110747640

Step 20: Expression of OSCOL16
Outputs: Homologues of OSCOL16
Compartment: nucleoplasm
Where:
  Homologues of OSCOL16 = any of LOC110764133, BBX16

Step 21: Expression of HSFB4A
Outputs: HSFB4A
Compartment: nucleoplasm

Step 22: Expression of HOX12
Outputs: HOX12/ OsGT1 (HB40)
Compartment: nucleoplasm

Step 23: Expression of OSMPH1
Outputs: OSMPH1 (LOC110765922)
Compartment: nucleoplasm

Step 24: Expression of OsbHLH96
Outputs: Homologues of OsbHLH96
Compartment: nucleoplasm
Where:
  Homologues of OsbHLH96 = any of LOC110746049, LOC110759687

Step 25: Expression of OsYABBY6
Outputs: OsYABBY6 (YAB2)
Compartment: nucleoplasm

Participating genes (34): BBX16, BZS1, HB40, HSFB4, LOC110746049, LOC110747640, LOC110747849, LOC110747873, LOC110747886, LOC110747897, LOC110747909, LOC110747921, LOC110753385, LOC110755415, LOC110757175, LOC110758035, LOC110759687, LOC110762547, LOC110762844, LOC110764133, LOC110765789, LOC110765922, LOC110767603, LOC110772557, LOC110774069, Pav_sc0000038.1_g330.1.mk, Pav_sc0000355.1_g370.1.mk, Pav_sc0000375.1_g500.1.mk, Pav_sc0000474.1_g180.1.mk, Pav_sc0000978.1_g040.1.mk, Pav_sc0001077.1_g300.1.mk, Pav_sc0001169.1_g170.1.mk, WRKY40, YAB2

These steps make up the pathway: Regulation of seed germination and coleoptile growth under submergence and normal gravity environment
Plant Reactome R-PAV-9826782; GO: gravitropism (GO:0009630)

Parent pathway: Gravitropism under normal or artificial gravity environments